Thhalv10007879m.g targets
Eutrema salsugineum, PlantRegMap

Method: promoter scan with the factor's binding motif, no further support

Genes with the motif in their promoter (464):
Thhalv10000106m.g, Thhalv10000120m.g, Thhalv10000161m.g, Thhalv10000173m.g, Thhalv10000220m.g, Thhalv10000329m.g, Thhalv10000352m.g, Thhalv10000353m.g, Thhalv10000375m.g, Thhalv10000390m.g, Thhalv10000416m.g, Thhalv10000422m.g, Thhalv10000433m.g, Thhalv10000588m.g, Thhalv10000666m.g, Thhalv10000668m.g, Thhalv10000832m.g, Thhalv10000919m.g, Thhalv10000962m.g, Thhalv10000988m.g, Thhalv10000997m.g, Thhalv10001000m.g, Thhalv10001062m.g, Thhalv10001065m.g, Thhalv10001104m.g,
Thhalv10001121m.g, Thhalv10001130m.g, Thhalv10001165m.g, Thhalv10001190m.g, Thhalv10001235m.g, Thhalv10001303m.g, Thhalv10001404m.g, Thhalv10001470m.g, Thhalv10001571m.g, Thhalv10001654m.g, Thhalv10001742m.g, Thhalv10001744m.g, Thhalv10001800m.g, Thhalv10001831m.g, Thhalv10002040m.g, Thhalv10002054m.g, Thhalv10002379m.g, Thhalv10002412m.g, Thhalv10002424m.g, Thhalv10002510m.g, Thhalv10002536m.g, Thhalv10002549m.g, Thhalv10002638m.g, Thhalv10002646m.g, Thhalv10002663m.g,
Thhalv10002676m.g, Thhalv10002757m.g, Thhalv10002792m.g, Thhalv10002923m.g, Thhalv10002980m.g, Thhalv10002989m.g, Thhalv10003066m.g, Thhalv10003077m.g, Thhalv10003129m.g, Thhalv10003170m.g, Thhalv10003376m.g, Thhalv10003424m.g, Thhalv10003427m.g, Thhalv10003812m.g, Thhalv10003838m.g, Thhalv10003986m.g, Thhalv10004074m.g, Thhalv10004276m.g, Thhalv10004339m.g, Thhalv10004348m.g, Thhalv10004366m.g, Thhalv10004534m.g, Thhalv10004549m.g, Thhalv10004668m.g, Thhalv10004715m.g,
Thhalv10004757m.g, Thhalv10004886m.g, Thhalv10004927m.g, Thhalv10004935m.g, Thhalv10005021m.g, Thhalv10005051m.g, Thhalv10005154m.g, Thhalv10005264m.g, Thhalv10005289m.g, Thhalv10005330m.g, Thhalv10005348m.g, Thhalv10005405m.g, Thhalv10005498m.g, Thhalv10005504m.g, Thhalv10005507m.g, Thhalv10005531m.g, Thhalv10005583m.g, Thhalv10005773m.g, Thhalv10005828m.g, Thhalv10005914m.g, Thhalv10006019m.g, Thhalv10006021m.g, Thhalv10006039m.g, Thhalv10006075m.g, Thhalv10006143m.g,
Thhalv10006277m.g, Thhalv10006314m.g, Thhalv10006319m.g, Thhalv10006337m.g, Thhalv10006393m.g, Thhalv10006402m.g, Thhalv10006455m.g, Thhalv10006565m.g, Thhalv10006647m.g, Thhalv10006672m.g, Thhalv10006677m.g, Thhalv10006866m.g, Thhalv10007062m.g, Thhalv10007075m.g, Thhalv10007197m.g, Thhalv10007300m.g, Thhalv10007419m.g, Thhalv10007429m.g, Thhalv10007459m.g, Thhalv10007517m.g, Thhalv10007598m.g, Thhalv10007611m.g, Thhalv10007614m.g, Thhalv10007913m.g, Thhalv10008194m.g,
Thhalv10008391m.g, Thhalv10008479m.g, Thhalv10008483m.g, Thhalv10008555m.g, Thhalv10008606m.g, Thhalv10008803m.g, Thhalv10008808m.g, Thhalv10008848m.g, Thhalv10008870m.g, Thhalv10008937m.g, Thhalv10009013m.g, Thhalv10009238m.g, Thhalv10009263m.g, Thhalv10009276m.g, Thhalv10009342m.g, Thhalv10009380m.g, Thhalv10009545m.g, Thhalv10009552m.g, Thhalv10009566m.g, Thhalv10009567m.g, Thhalv10009598m.g, Thhalv10009663m.g, Thhalv10009769m.g, Thhalv10009786m.g, Thhalv10009816m.g,
Thhalv10009977m.g, Thhalv10009997m.g, Thhalv10010020m.g, Thhalv10010049m.g, Thhalv10010080m.g, Thhalv10010218m.g, Thhalv10010221m.g, Thhalv10010229m.g, Thhalv10010237m.g, Thhalv10010326m.g, Thhalv10010399m.g, Thhalv10010546m.g, Thhalv10010571m.g, Thhalv10010607m.g, Thhalv10010675m.g, Thhalv10010715m.g, Thhalv10010783m.g, Thhalv10010838m.g, Thhalv10010970m.g, Thhalv10011063m.g, Thhalv10011083m.g, Thhalv10011107m.g, Thhalv10011127m.g, Thhalv10011169m.g, Thhalv10011206m.g,
Thhalv10011228m.g, Thhalv10011230m.g, Thhalv10011233m.g, Thhalv10011267m.g, Thhalv10011317m.g, Thhalv10011466m.g, Thhalv10011597m.g, Thhalv10011677m.g, Thhalv10011806m.g, Thhalv10011828m.g, Thhalv10011893m.g, Thhalv10011942m.g, Thhalv10011960m.g, Thhalv10012047m.g, Thhalv10012104m.g, Thhalv10012146m.g, Thhalv10012211m.g, Thhalv10012222m.g, Thhalv10012391m.g, Thhalv10012406m.g, Thhalv10012527m.g, Thhalv10012625m.g, Thhalv10012648m.g, Thhalv10012861m.g, Thhalv10013325m.g,
Thhalv10013360m.g, Thhalv10013383m.g, Thhalv10013441m.g, Thhalv10013445m.g, Thhalv10013685m.g, Thhalv10013774m.g, Thhalv10013835m.g, Thhalv10013852m.g, Thhalv10013861m.g, Thhalv10013879m.g, Thhalv10013922m.g, Thhalv10013982m.g, Thhalv10014011m.g, Thhalv10014245m.g, Thhalv10014252m.g, Thhalv10014415m.g, Thhalv10014417m.g, Thhalv10014514m.g, Thhalv10014518m.g, Thhalv10014596m.g, Thhalv10014635m.g, Thhalv10014702m.g, Thhalv10014733m.g, Thhalv10014767m.g, Thhalv10014782m.g,
Thhalv10014810m.g, Thhalv10014844m.g, Thhalv10014869m.g, Thhalv10014897m.g, Thhalv10014899m.g, Thhalv10014941m.g, Thhalv10014988m.g, Thhalv10014997m.g, Thhalv10015023m.g, Thhalv10015151m.g, Thhalv10015228m.g, Thhalv10015334m.g, Thhalv10015341m.g, Thhalv10015354m.g, Thhalv10015409m.g, Thhalv10015427m.g, Thhalv10015461m.g, Thhalv10015469m.g, Thhalv10015537m.g, Thhalv10015708m.g, Thhalv10015782m.g, Thhalv10015838m.g, Thhalv10015968m.g, Thhalv10015983m.g, Thhalv10016020m.g,
Thhalv10016097m.g, Thhalv10016105m.g, Thhalv10016143m.g, Thhalv10016226m.g, Thhalv10016236m.g, Thhalv10016318m.g, Thhalv10016366m.g, Thhalv10016373m.g, Thhalv10016377m.g, Thhalv10016462m.g, Thhalv10016490m.g, Thhalv10016569m.g, Thhalv10016596m.g, Thhalv10016599m.g, Thhalv10016615m.g, Thhalv10016717m.g, Thhalv10016729m.g, Thhalv10016750m.g, Thhalv10016776m.g, Thhalv10016926m.g, Thhalv10016968m.g, Thhalv10017096m.g, Thhalv10017215m.g, Thhalv10017262m.g, Thhalv10017288m.g,
Thhalv10017370m.g, Thhalv10017373m.g, Thhalv10017394m.g, Thhalv10017423m.g, Thhalv10017478m.g, Thhalv10017540m.g, Thhalv10017606m.g, Thhalv10017658m.g, Thhalv10017706m.g, Thhalv10017711m.g, Thhalv10017789m.g, Thhalv10017837m.g, Thhalv10017864m.g, Thhalv10017890m.g, Thhalv10017993m.g, Thhalv10018117m.g, Thhalv10018151m.g, Thhalv10018293m.g, Thhalv10018332m.g, Thhalv10018391m.g, Thhalv10018399m.g, Thhalv10018420m.g, Thhalv10018453m.g, Thhalv10018492m.g, Thhalv10018505m.g,
Thhalv10018538m.g, Thhalv10018655m.g, Thhalv10018689m.g, Thhalv10018705m.g, Thhalv10018757m.g, Thhalv10019047m.g, Thhalv10019232m.g, Thhalv10019290m.g, Thhalv10019300m.g, Thhalv10019390m.g, Thhalv10019391m.g, Thhalv10019402m.g, Thhalv10019470m.g, Thhalv10019589m.g, Thhalv10019733m.g, Thhalv10019777m.g, Thhalv10019778m.g, Thhalv10019827m.g, Thhalv10019829m.g, Thhalv10019958m.g, Thhalv10019987m.g, Thhalv10020015m.g, Thhalv10020112m.g, Thhalv10020381m.g, Thhalv10020560m.g,
Thhalv10020642m.g, Thhalv10020660m.g, Thhalv10020689m.g, Thhalv10020817m.g, Thhalv10021007m.g, Thhalv10021143m.g, Thhalv10021183m.g, Thhalv10021187m.g, Thhalv10021273m.g, Thhalv10021302m.g, Thhalv10021407m.g, Thhalv10021424m.g, Thhalv10021465m.g, Thhalv10021662m.g, Thhalv10021760m.g, Thhalv10021831m.g, Thhalv10022009m.g, Thhalv10022069m.g, Thhalv10022086m.g, Thhalv10022147m.g, Thhalv10022151m.g, Thhalv10022163m.g, Thhalv10022231m.g, Thhalv10022262m.g, Thhalv10022330m.g,
Thhalv10022343m.g, Thhalv10022346m.g, Thhalv10022374m.g, Thhalv10022660m.g, Thhalv10022662m.g, Thhalv10022763m.g, Thhalv10022852m.g, Thhalv10022855m.g, Thhalv10022935m.g, Thhalv10022948m.g, Thhalv10022957m.g, Thhalv10022969m.g, Thhalv10022979m.g, Thhalv10022994m.g, Thhalv10023054m.g, Thhalv10023055m.g, Thhalv10023071m.g, Thhalv10023090m.g, Thhalv10023238m.g, Thhalv10023251m.g, Thhalv10023274m.g, Thhalv10023327m.g, Thhalv10023336m.g, Thhalv10023435m.g, Thhalv10023443m.g,
Thhalv10023461m.g, Thhalv10023605m.g, Thhalv10023618m.g, Thhalv10023666m.g, Thhalv10023712m.g, Thhalv10023737m.g, Thhalv10023968m.g, Thhalv10023990m.g, Thhalv10024044m.g, Thhalv10024137m.g, Thhalv10024250m.g, Thhalv10024278m.g, Thhalv10024344m.g, Thhalv10024348m.g, Thhalv10024359m.g, Thhalv10024541m.g, Thhalv10024555m.g, Thhalv10024593m.g, Thhalv10024616m.g, Thhalv10024622m.g, Thhalv10024760m.g, Thhalv10024771m.g, Thhalv10024857m.g, Thhalv10024924m.g, Thhalv10025158m.g,
Thhalv10025182m.g, Thhalv10025386m.g, Thhalv10025432m.g, Thhalv10025567m.g, Thhalv10025784m.g, Thhalv10025843m.g, Thhalv10025902m.g, Thhalv10025948m.g, Thhalv10025998m.g, Thhalv10026045m.g, Thhalv10026110m.g, Thhalv10026151m.g, Thhalv10026167m.g, Thhalv10026278m.g, Thhalv10026310m.g, Thhalv10026429m.g, Thhalv10026596m.g, Thhalv10026639m.g, Thhalv10026690m.g, Thhalv10026749m.g, Thhalv10026911m.g, Thhalv10026993m.g, Thhalv10027045m.g, Thhalv10027061m.g, Thhalv10027126m.g,
Thhalv10027129m.g, Thhalv10027177m.g, Thhalv10027198m.g, Thhalv10027241m.g, Thhalv10027293m.g, Thhalv10027406m.g, Thhalv10027427m.g, Thhalv10027515m.g, Thhalv10027602m.g, Thhalv10027665m.g, Thhalv10027670m.g, Thhalv10027673m.g, Thhalv10027730m.g, Thhalv10027830m.g, Thhalv10028031m.g, Thhalv10028069m.g, Thhalv10028132m.g, Thhalv10028211m.g, Thhalv10028216m.g, Thhalv10028273m.g, Thhalv10028339m.g, Thhalv10028373m.g, Thhalv10028608m.g, Thhalv10028845m.g, Thhalv10028881m.g,
Thhalv10028882m.g, Thhalv10028977m.g, Thhalv10029056m.g, Thhalv10029096m.g, Thhalv10029172m.g, Thhalv10029176m.g, Thhalv10029192m.g, Thhalv10029199m.g, Thhalv10029236m.g, Thhalv10029264m.g, Thhalv10029281m.g, Thhalv10029383m.g, Thhalv10029411m.g, Thhalv10029498m.g
